Organism: Lotus japonicus
Source: MapMan bin assignment (PLAZA 5.0)

MPP10 module (4):
Lj3g0011019 Lj3g0020854 Lj4g0001275 Lj4g0017621

Factor (1):
Lj5g0024582

Factor (1):
Lj1g0000333

Factor (1):
Lj6g0006960

Factor (1):
LjContig00141g0017492

Factor (1):
Lj3g0027557

Factor (2):
Lj1g0007529 LjContig00564g0008442

UtpA module (3):
Lj5g0002288, Lj5g0007294, LjContig00272g0012466

UtpB module (7):
Lj1g0019097, Lj1g0025750, Lj2g0025887, Lj4g0015196, Lj4g0021664, Lj6g0023367, LjContig00155g0017542

UtpC module (3):
Lj6g0020881, Lj1g0005862, Lj1g0009863

Factor (1):
Lj2g0021753

Factor (1):
Lj6g0000403

Factor (1):
Lj3g0012051

Factor (1):
Lj6g0009484

Factor (1):
Lj5g0006535

MapMan bin: Protein biosynthesis > ribosome biogenesis > small ribosomal subunit (SSU) > SSU processome > pre-40S ribosomal subunit nuclear assembly
Identifier: 17.1.3.2.1
Parent bin: Protein biosynthesis > ribosome biogenesis > small ribosomal subunit (SSU) > SSU processome
Child terms with annotated genes: Protein biosynthesis > ribosome biogenesis > small ribosomal subunit (SSU) > SSU processome > pre-40S ribosomal subunit nuclear assembly > MPP10 module (4); Protein biosynthesis > ribosome biogenesis > small ribosomal subunit (SSU) > SSU processome > pre-40S ribosomal subunit nuclear assembly > assembly factor (UTP7) (1); Protein biosynthesis > ribosome biogenesis > small ribosomal subunit (SSU) > SSU processome > pre-40S ribosomal subunit nuclear assembly > assembly factor (UTP14) (1); Protein biosynthesis > ribosome biogenesis > small ribosomal subunit (SSU) > SSU processome > pre-40S ribosomal subunit nuclear assembly > assembly factor (UTP11) (1); Protein biosynthesis > ribosome biogenesis > small ribosomal subunit (SSU) > SSU processome > pre-40S ribosomal subunit nuclear assembly > assembly factor (NOC4) (1); Protein biosynthesis > ribosome biogenesis > small ribosomal subunit (SSU) > SSU processome > pre-40S ribosomal subunit nuclear assembly > assembly factor (SWA3/RH36) (1); Protein biosynthesis > ribosome biogenesis > small ribosomal subunit (SSU) > SSU processome > pre-40S ribosomal subunit nuclear assembly > assembly factor (FAP7) (2); Protein biosynthesis > ribosome biogenesis > small ribosomal subunit (SSU) > SSU processome > pre-40S ribosomal subunit nuclear assembly > UtpA module (3); Protein biosynthesis > ribosome biogenesis > small ribosomal subunit (SSU) > SSU processome > pre-40S ribosomal subunit nuclear assembly > UtpB module (7); Protein biosynthesis > ribosome biogenesis > small ribosomal subunit (SSU) > SSU processome > pre-40S ribosomal subunit nuclear assembly > UtpC module (3); Protein biosynthesis > ribosome biogenesis > small ribosomal subunit (SSU) > SSU processome > pre-40S ribosomal subunit nuclear assembly > assembly factor (ENP1) (1); Protein biosynthesis > ribosome biogenesis > small ribosomal subunit (SSU) > SSU processome > pre-40S ribosomal subunit nuclear assembly > assembly factor (UTP2/NOP14) (1); Protein biosynthesis > ribosome biogenesis > small ribosomal subunit (SSU) > SSU processome > pre-40S ribosomal subunit nuclear assembly > assembly factor (Sof1) (1); Protein biosynthesis > ribosome biogenesis > small ribosomal subunit (SSU) > SSU processome > pre-40S ribosomal subunit nuclear assembly > assembly factor (Rrp9/YAO1) (1); Protein biosynthesis > ribosome biogenesis > small ribosomal subunit (SSU) > SSU processome > pre-40S ribosomal subunit nuclear assembly > assembly factor (RRP5) (1)
